Arginine and proline metabolism - Flaviflexus salsibiostraticola
KEGG pathway fsl00330
Organism: Flaviflexus salsibiostraticola (Prokaryotes > Bacteria > Actinomycetota > Flaviflexus)
The steps and any description are KEGG's general ones. This genome's genes are matched to them by orthology.
Class: Metabolism > Amino acid metabolism

## Proline biosynthesis, glutamate => proline (module M00015, complete in this genome)
Step 1: L-Glutamate => L-Glutamyl 5-phosphate. ATP + L-Glutamate <=> ADP + L-Glutamyl 5-phosphate (R00239, EC 2.7.2.11). Catalysed by glutamate 5-kinase: EJO69_04015.
Step 2: L-Glutamyl 5-phosphate => L-Glutamate 5-semialdehyde. L-Glutamate 5-semialdehyde + Orthophosphate + NADP+ <=> L-Glutamyl 5-phosphate + NADPH + H+ (R03313, EC 1.2.1.41). Catalysed by glutamate-5-semialdehyde dehydrogenase: EJO69_03980.
Step 3: L-Glutamate 5-semialdehyde <=> (S)-1-Pyrroline-5-carboxylate. L-Glutamate 5-semialdehyde <=> (S)-1-Pyrroline-5-carboxylate + H2O (R03314). Non-enzymatic.
Step 4: (S)-1-Pyrroline-5-carboxylate <=> L-Proline. L-Proline + NADP+ <=> (S)-1-Pyrroline-5-carboxylate + NADPH + H+ (R01251, EC 1.5.1.2). Catalysed by pyrroline-5-carboxylate reductase: proC (EJO69_05075).

## Proline degradation, proline => glutamate (module M00970, complete in this genome)
Step 1: L-Proline => (S)-1-Pyrroline-5-carboxylate. L-Proline + Quinone <=> (S)-1-Pyrroline-5-carboxylate + Hydroquinone (R01253, EC 1.5.5.2). Catalysed by RHH-type transcriptional regulator, proline utilization regulon repressor / proline dehydrogenase / delta 1-pyrroline-5-carboxylate dehydrogenase: EJO69_04660.
Step 2: (S)-1-Pyrroline-5-carboxylate <=> L-Glutamate 5-semialdehyde. L-Glutamate 5-semialdehyde <=> (S)-1-Pyrroline-5-carboxylate + H2O (R03314). Non-enzymatic.
Step 3: L-Glutamate 5-semialdehyde => L-Glutamate. L-Glutamate 5-semialdehyde + NADP+ + H2O <=> L-Glutamate + NADPH + H+ (R13148, EC 1.2.1.88). Catalysed by RHH-type transcriptional regulator, proline utilization regulon repressor / proline dehydrogenase / delta 1-pyrroline-5-carboxylate dehydrogenase: EJO69_04660.

## Further reactions
  L-Arginine <=> Guanidinoacetate. L-Arginine + Glycine <=> L-Ornithine + Guanidinoacetate (R00565, EC 2.1.4.1). Catalysed by glycine amidinotransferase: EJO69_10275.
  (S)-1-Pyrroline-5-carboxylate <=> L-Proline. L-Proline + NAD+ <=> (S)-1-Pyrroline-5-carboxylate + NADH + H+ (R01248, EC 1.5.1.2). Catalysed by pyrroline-5-carboxylate reductase: proC.
  4-Guanidinobutanamide => 4-Guanidinobutanoate. 4-Guanidinobutanamide + H2O <=> 4-Guanidinobutanoate + Ammonia (R03180, EC 3.5.1.4). Catalysed by amidase: EJO69_07360.
  4-Aminobutanoate => 4-Guanidinobutanoate. L-Arginine + 4-Aminobutanoate <=> L-Ornithine + 4-Guanidinobutanoate (R01989, EC 2.1.4.1). Catalysed by glycine amidinotransferase: EJO69_10275.
  Putrescine => N-Acetylputrescine. Acetyl-CoA + Putrescine <=> CoA + N-Acetylputrescine (R01154, EC 2.3.1.57). Catalysed by diamine N-acetyltransferase: EJO69_11075.
  L-Glutamate 5-semialdehyde => L-Glutamate. L-Glutamate 5-semialdehyde + NAD+ + H2O <=> L-Glutamate + NADH + H+ (R00245, EC 1.2.1.88). Catalysed by RHH-type transcriptional regulator, proline utilization regulon repressor / proline dehydrogenase / delta 1-pyrroline-5-carboxylate dehydrogenase: EJO69_04660.
  (S)-1-Pyrroline-5-carboxylate => L-Glutamate. (S)-1-Pyrroline-5-carboxylate + NAD+ + 2 H2O <=> L-Glutamate + NADH + H+ (R00707, EC 1.2.1.88). Catalysed by RHH-type transcriptional regulator, proline utilization regulon repressor / proline dehydrogenase / delta 1-pyrroline-5-carboxylate dehydrogenase: EJO69_04660.
  L-1-Pyrroline-3-hydroxy-5-carboxylate => Hydroxyproline. Hydroxyproline + NAD+ <=> L-1-Pyrroline-3-hydroxy-5-carboxylate + NADH + H+ (R03291, EC 1.5.1.2). Catalysed by pyrroline-5-carboxylate reductase: proC.
  L-1-Pyrroline-3-hydroxy-5-carboxylate => Hydroxyproline. Hydroxyproline + NADP+ <=> L-1-Pyrroline-3-hydroxy-5-carboxylate + NADPH + H+ (R03293, EC 1.5.1.2). Catalysed by pyrroline-5-carboxylate reductase: proC.
  L-4-Hydroxyglutamate semialdehyde => L-erythro-4-Hydroxyglutamate. L-erythro-4-Hydroxyglutamate + NADH + H+ <=> L-4-Hydroxyglutamate semialdehyde + NAD+ + H2O (R05051, EC 1.2.1.88). Catalysed by RHH-type transcriptional regulator, proline utilization regulon repressor / proline dehydrogenase / delta 1-pyrroline-5-carboxylate dehydrogenase: EJO69_04660.
  L-erythro-4-Hydroxyglutamate => (4R)-4-Hydroxy-2-oxoglutarate. L-erythro-4-Hydroxyglutamate + 2-Oxoglutarate <=> (4R)-4-Hydroxy-2-oxoglutarate + L-Glutamate (R05052, EC 2.6.1.1). Catalysed by aspartate aminotransferase: EJO69_11795.
  L-1-Pyrroline-3-hydroxy-5-carboxylate => L-erythro-4-Hydroxyglutamate. L-1-Pyrroline-3-hydroxy-5-carboxylate + NAD+ + 2 H2O <=> L-erythro-4-Hydroxyglutamate + NADH + H+ (R04444, EC 1.2.1.88). Catalysed by RHH-type transcriptional regulator, proline utilization regulon repressor / proline dehydrogenase / delta 1-pyrroline-5-carboxylate dehydrogenase: EJO69_04660.
  L-1-Pyrroline-3-hydroxy-5-carboxylate => L-erythro-4-Hydroxyglutamate. L-1-Pyrroline-3-hydroxy-5-carboxylate + NADP+ + 2 H2O <=> L-erythro-4-Hydroxyglutamate + NADPH + H+ (R04445, EC 1.2.1.88). Catalysed by RHH-type transcriptional regulator, proline utilization regulon repressor / proline dehydrogenase / delta 1-pyrroline-5-carboxylate dehydrogenase: EJO69_04660.
  L-Ornithine <=> L-Proline. L-Ornithine <=> L-Proline + Ammonia (R00671, EC 4.3.1.12). Catalysed by ornithine cyclodeaminase: EJO69_00320.
  Peptide => L-Proline. Peptide + H2O <=> L-Proline + Peptide (R00135, EC 3.4.11.5). Catalysed by proline iminopeptidase: EJO69_09010.

## Compounds on the reference map, across all species
Peptide; S-Adenosyl-L-methionine; Pyruvate; L-Glutamate; Glyoxylate; L-Arginine; L-Ornithine; Urea; Putrescine; L-Proline; Agmatine; Sarcosine; p-Coumaroyl-CoA; Creatine; Spermidine; 4-Aminobutanoate; Feruloyl-CoA; 5-Aminopentanoate; N-Carbamoylputrescine; L-Aspartate 4-semialdehyde; Nitric oxide; 4-Aminobutyraldehyde; Guanidinoacetate; Spermine; D-Proline; Creatinine; Homocarnosine; 1,3-Diaminopropane; 4-Guanidinobutanoate; N-Carbamoylsarcosine; 5-Amino-2-oxopentanoic acid; S-Adenosylmethioninamine; Hydroxyproline; L-Glutamate 5-semialdehyde; N-Acetyl-L-glutamate 5-semialdehyde; Nopaline; Phosphocreatine; N-Methylhydantoin; 4-Guanidinobutanal; N-Acetylputrescine; 4-Acetamidobutanoate; 4-Guanidinobutanamide; Phosphoguanidinoacetate; L-Glutamyl 5-phosphate; N2-Succinyl-L-arginine; Norspermidine; N2-Succinyl-L-ornithine; 1-Pyrroline-2-carboxylate; 5-Guanidino-2-oxopentanoate; (S)-1-Pyrroline-5-carboxylate; Octopine; L-1-Pyrroline-3-hydroxy-5-carboxylate; trans-3-Hydroxy-L-proline; N-Succinyl-L-glutamate; N-Succinyl-L-glutamate 5-semialdehyde; N(omega)-Hydroxyarginine; N4-Acetylaminobutanal; L-4-Hydroxyglutamate semialdehyde; L-Arginine phosphate; (4R)-4-Hydroxy-2-oxoglutarate; L-erythro-4-Hydroxyglutamate; Feruloylputrescine; gamma-L-Glutamylputrescine; gamma-Glutamyl-gamma-aminobutyraldehyde; 4-(L-gamma-Glutamylamino)butanoate; Carboxyspermidine; Carboxynorspermidine; p-Coumaroylputrescine; cis-3-Hydroxy-L-proline; N1-(3-Aminopropyl)agmatine; N1-[(S)-3-amino-3-carboxypropyl]agmatine

## Modules complete in this genome
  Proline biosynthesis, glutamate => proline (M00015)
  Proline degradation, proline => glutamate (M00970)

## Related pathways
  Citrate cycle (TCA cycle); Arginine biosynthesis; Alanine, aspartate and glutamate metabolism; Glycine, serine and threonine metabolism; Cysteine and methionine metabolism; Lysine degradation; beta-Alanine metabolism; D-Amino acid metabolism; Glutathione metabolism; Glyoxylate and dicarboxylate metabolism; Butanoate metabolism; Pantothenate and CoA biosynthesis
